Organism: Arachis duranensis. Proteins placed by automatic annotation (unreviewed entries).

Member: glutamate synthase (NADH) (EC 1.4.1.14). Genes: LOC107495014 (A0A6P4DZH6), LOC107460477 (A0A6P5MN94)
  2 L-glutamate + NAD(+) = L-glutamine + 2-oxoglutarate + NADH + H(+) [RHEA:13753]
Other members. Genes: LOC107492689 (A0A6P4DJD5)

Pathway: nitrogen metabolism (energy metabolism) in Arachis duranensis.
